Iron-sulfur cluster biosynthesis in Vibrio pectenicida

Class: Cofactor biosynthesis. Proteins placed by automatic annotation (unreviewed entries).

Member: cysteine desulfurase (EC 2.8.1.7). Genes: iscS (EJA03_15930, A0A3R9F6G0)
  (sulfur carrier)-H + L-cysteine = (sulfur carrier)-SH + L-alanine [RHEA:43892]
